Prubens (Penicillium-GEMs): 2,4-dinitrotoluene degradation
Organism: Penicillium rubens
3 reactions and 7 genes.
The model file names no subsystems; reactions are grouped by the subsystem or pathway that their identifiers have in BiGG, VMH, KEGG or MetaCyc, so a group may be only a fragment of its pathway.

1. no name ENZRXN8J2-545 (1.2.1.27-RXN)
   H2O + methylmalonate semialdehyde + coenzyme A + NAD+ => propanoyl-CoA + hydrogencarbonate + NADH + H+  (CCO-CYTOSOL)
   Genes: PCH_Pc16g10060 or PCH_Pc20g11520 or N7525_005922

2. no name ENZRXN-14190 (RXN-8821)
   4-methyl-5-nitrocatechol + oxygen + NAD(P)H => NAD(P)+ + 2-hydroxy-5-methylquinone + nitrite + H2O + H+  (CCO-CYTOSOL)
   Genes: PCH_Pc16g13520

3. no name ENZRXN-14191 (RXN-8823)
   oxygen + 2,4,5-trihydroxytoluene => 2,4-dihydroxy-5-methyl-6-oxohexa-2,4-dienoate + H+  (CCO-CYTOSOL)
   Genes: PCH_Pc13g03510 or PCH_Pc20g12810 or N7525_005494

Genes: PCH_Pc16g10060, PCH_Pc20g11520, N7525_005922, PCH_Pc16g13520, PCH_Pc13g03510, PCH_Pc20g12810, N7525_005494